Clusters of the STRING functional association network
Organism: Vigna angularis
Each line gives the genes, then the name.

A0A0L9TE10, A0A0L9U1Y3, A0A0L9U6B6, A0A0L9V1H4, A0A0L9VI83 -> 2,3-bisphosphoglycerate-independent phosphoglycerate mutase, and PRIB5
A0A0L9TAI2, A0A0L9TI60, A0A0L9TTJ7, A0A0L9TZ90, A0A0L9UB48 -> NRT1/PTR family, and Synaptotagmin, SMP domain
A0A0L9TJK3, A0A0L9UIZ8, A0A0L9USR7, A0A0L9UXR2, A0A0L9VHN5 -> Multidrug and toxic compound extrusion family, eukaryotic, and CCT motif
A0A0L9T925, A0A0L9TA89, A0A0L9TAA7, A0A0L9TAB1, A0A0L9TAP5, A0A0L9TBH9, A0A0L9TI21, A0A0L9TJT1, A0A0L9TLB4, A0A0L9TRV0, A0A0L9TS01, A0A0L9TS41, A0A0L9TS45, A0A0L9TS76, A0A0L9TT60, A0A0L9TT65, A0A0L9TTB3, A0A0L9TWD0, A0A0L9TX44, A0A0L9TXI8, A0A0L9TXU4, A0A0L9U170, A0A0L9U4V8, A0A0L9U673, A0A0L9U6D4, A0A0L9U9Q9, A0A0L9U9T0, A0A0L9UA35, A0A0L9UAC9, A0A0L9UAY6, A0A0L9UC99, A0A0L9UE95, A0A0L9UMA5, A0A0L9UQD4, A0A0L9URF5, A0A0L9UUN0, A0A0L9UV96, A0A0L9UW90, A0A0L9UWL7, A0A0L9UXF4, A0A0L9UZS3, A0A0L9V1N0, A0A0L9V5H0, A0A0L9V813, A0A0L9V8Z0, A0A0L9VAA1, A0A0L9VAG7, A0A0L9VBC1, A0A0L9VBG8, A0A0L9VCH2, A0A0L9VET5, A0A0L9VF27, A0A0L9VFB7, A0A0L9VGB1, A0A0L9VK59, A0A0L9VNY6, A0A0L9VSX8 -> ABC transporter type 1, transmembrane domain superfamily, and E3 ubiquitin-protein ligase RNF5/RNF185-like
A0A0L9TA89, A0A0L9TAA7, A0A0L9TAB1, A0A0L9TAP5, A0A0L9TI21, A0A0L9TJT1, A0A0L9TRV0, A0A0L9TS01, A0A0L9TS41, A0A0L9TS45, A0A0L9TS76, A0A0L9TT60, A0A0L9TT65, A0A0L9TTB3, A0A0L9TWD0, A0A0L9TXU4, A0A0L9U170, A0A0L9U4V8, A0A0L9U673, A0A0L9U6D4, A0A0L9U9T0, A0A0L9UA35, A0A0L9UAC9, A0A0L9UAY6, A0A0L9UC99, A0A0L9UE95, A0A0L9UQD4, A0A0L9URF5, A0A0L9UUN0, A0A0L9UV96, A0A0L9UW90, A0A0L9UWL7, A0A0L9UXF4, A0A0L9V1N0, A0A0L9V813, A0A0L9V8Z0, A0A0L9VAA1, A0A0L9VBC1, A0A0L9VBG8, A0A0L9VCH2, A0A0L9VF27, A0A0L9VFB7, A0A0L9VGB1, A0A0L9VK59, A0A0L9VNY6, A0A0L9VSX8 -> ABC transporter type 1, transmembrane domain superfamily
A0A0L9TA89, A0A0L9TAB1, A0A0L9TJT1, A0A0L9TRV0, A0A0L9TS01, A0A0L9TS41, A0A0L9TS45, A0A0L9TS76, A0A0L9TT60, A0A0L9TT65, A0A0L9TTB3, A0A0L9TWD0, A0A0L9TXU4, A0A0L9U4V8, A0A0L9U673, A0A0L9U6D4, A0A0L9U9T0, A0A0L9UA35, A0A0L9UAC9, A0A0L9UC99, A0A0L9UE95, A0A0L9UQD4, A0A0L9UUN0, A0A0L9UV96, A0A0L9UW90, A0A0L9UWL7, A0A0L9UXF4, A0A0L9V1N0, A0A0L9V813, A0A0L9V8Z0, A0A0L9VAA1, A0A0L9VBC1, A0A0L9VBG8, A0A0L9VCH2, A0A0L9VF27, A0A0L9VFB7, A0A0L9VGB1, A0A0L9VK59, A0A0L9VNY6, A0A0L9VSX8 -> ABC transporter type 1, transmembrane domain superfamily
A0A0L9TA89, A0A0L9TAB1, A0A0L9TRV0, A0A0L9TS01, A0A0L9TS41, A0A0L9TS45, A0A0L9TS76, A0A0L9TT60, A0A0L9TTB3, A0A0L9TXU4, A0A0L9U4V8, A0A0L9U673, A0A0L9U6D4, A0A0L9U9T0, A0A0L9UA35, A0A0L9UC99, A0A0L9UQD4, A0A0L9UUN0, A0A0L9UV96, A0A0L9UW90, A0A0L9UWL7, A0A0L9UXF4, A0A0L9V1N0, A0A0L9V813, A0A0L9VAA1, A0A0L9VBC1, A0A0L9VBG8, A0A0L9VCH2, A0A0L9VF27, A0A0L9VFB7, A0A0L9VGB1, A0A0L9VK59, A0A0L9VSX8 -> ABC transporter type 1, transmembrane domain superfamily
A0A0L9TS41, A0A0L9TS45, A0A0L9TS76, A0A0L9TT60, A0A0L9U4V8, A0A0L9U9T0, A0A0L9UUN0, A0A0L9UV96, A0A0L9VAA1, A0A0L9VBC1, A0A0L9VBG8, A0A0L9VCH2, A0A0L9VF27, A0A0L9VFB7, A0A0L9VSX8 -> ABC transporter transmembrane region
A0A0L9TRV0, A0A0L9U673, A0A0L9U6D4, A0A0L9UA35, A0A0L9UW90, A0A0L9UWL7, A0A0L9UXF4, A0A0L9V1N0, A0A0L9V813, A0A0L9VGB1, A0A0L9VK59 -> Type 1 protein exporter, and Mitochondrial ABC transporters
A0A0L9TRV0, A0A0L9UA35, A0A0L9UW90, A0A0L9UWL7, A0A0L9VGB1 -> Mitochondrial ABC transporters, and Type 1 protein exporter
A0A0L9T4G1, A0A0L9T4X3, A0A0L9T5V5, A0A0L9T6U8, A0A0L9T754, A0A0L9T8F0, A0A0L9T8Y1, A0A0L9TAI8, A0A0L9TAS6, A0A0L9TB80, A0A0L9TES6, A0A0L9TH74, A0A0L9TI98, A0A0L9TMK2, A0A0L9TRA3, A0A0L9TV65, A0A0L9TXG4, A0A0L9TXY1, GATC, A0A0L9U095, A0A0L9U0E3, A0A0L9U1L8, A0A0L9U8A8, A0A0L9U955, A0A0L9U9K7, A0A0L9U9X5, A0A0L9UB62, A0A0L9UDG5, A0A0L9UEL5, A0A0L9UHF2, A0A0L9UIQ5, A0A0L9UIU4, A0A0L9UJA3, A0A0L9UP68, A0A0L9UPB8, A0A0L9UPC2, A0A0L9UQ71, A0A0L9URS3, A0A0L9UTX3, A0A0L9UUS8, A0A0L9UVB1, A0A0L9UYK3, A0A0L9UZS6, A0A0L9V116, A0A0L9V471, A0A0L9V4K0, A0A0L9V7P2, A0A0L9V7V7, A0A0L9VBD2, A0A0L9VPT1, A0A0L9VQL7, A0A0L9VSH2, A0A0L9VSW4, A0A0L9VT00 -> Nuclear Envelope Breakdown, and Ribosome localization
A0A0L9TJT1, A0A0L9TWD0, A0A0L9UE95, A0A0L9V8Z0, A0A0L9VNY6 -> Mixed, incl. Paired amphipathic helix, and Methyl jasmonate esterase activity
A0A0L9T925, A0A0L9TLB4, A0A0L9UMA5, A0A0L9V5H0, A0A0L9VET5 -> E3 ubiquitin-protein ligase RNF5/RNF185-like, and Bax inhibitor 1-related
A0A0L9T4G1, A0A0L9T4X3, A0A0L9T5V5, A0A0L9T6U8, A0A0L9T8F0, A0A0L9T8Y1, A0A0L9TAI8, A0A0L9TI98, A0A0L9TMK2, A0A0L9TV65, A0A0L9TXG4, GATC, A0A0L9U095, A0A0L9U1L8, A0A0L9U8A8, A0A0L9U955, A0A0L9U9K7, A0A0L9U9X5, A0A0L9UB62, A0A0L9UIU4, A0A0L9UP68, A0A0L9UPB8, A0A0L9UPC2, A0A0L9UQ71, A0A0L9URS3, A0A0L9UTX3, A0A0L9UUS8, A0A0L9UYK3, A0A0L9UZS6, A0A0L9V4K0, A0A0L9V7P2, A0A0L9VBD2, A0A0L9VPT1, A0A0L9VQL7, A0A0L9VSH2, A0A0L9VSW4 -> Nuclear Envelope Breakdown
A0A0L9THT0, A0A0L9TN30, A0A0L9TRC1, A0A0L9ULU5, A0A0L9US23 -> Cutin transport, and Type 1 protein exporter
A0A0L9T5P0, A0A0L9TBF1, A0A0L9TR40, A0A0L9TX92, A0A0L9TY78, A0A0L9TYI6, A0A0L9U2I5, A0A0L9UE33, A0A0L9UVX9, A0A0L9VEL7, A0A0L9VJ58, A0A0L9VJP2 -> Mixed, incl. Mce/MlaD, and Acylglycerol transport
A0A0L9TBF1, A0A0L9TYI6, A0A0L9U2I5, A0A0L9UVX9, A0A0L9VJ58 -> Mce/MlaD, and Acylglycerol transport
A0A0L9TR40, A0A0L9TX92, A0A0L9TY78, A0A0L9UE33, A0A0L9VEL7 -> Mixed, incl. Iron coordination entity transport, and ABC transporter
A0A0L9T4G1, A0A0L9T4X3, A0A0L9T5V5, A0A0L9T6U8, A0A0L9T8F0, A0A0L9T8Y1, A0A0L9TAI8, A0A0L9TI98, A0A0L9TV65, A0A0L9TXG4, GATC, A0A0L9U8A8, A0A0L9U9K7, A0A0L9U9X5, A0A0L9UB62, A0A0L9UIU4, A0A0L9UP68, A0A0L9UPC2, A0A0L9UQ71, A0A0L9URS3, A0A0L9UTX3, A0A0L9UUS8, A0A0L9UZS6, A0A0L9V4K0, A0A0L9V7P2, A0A0L9VBD2, A0A0L9VPT1, A0A0L9VQL7, A0A0L9VSH2, A0A0L9VSW4 -> Nuclear Envelope Breakdown
A0A0L9TRU8, A0A0L9UPX5, A0A0L9V807, A0A0L9V8Z6, A0A0L9VN48, A0A0L9VP15 -> Cutin transport, and ABC transporter A
A0A0L9TE67, A0A0L9TLS5, A0A0L9TV47, A0A0L9U7G5, A0A0L9U7H7, A0A0L9U7Q5, A0A0L9U7Y9, A0A0L9U7Z3, A0A0L9UIQ0, A0A0L9VUD9 -> ABC transporter A, and ABC transporters in lipid homeostasis
A0A0L9U7G5, A0A0L9U7H7, A0A0L9U7Q5, A0A0L9U7Y9, A0A0L9U7Z3 -> ABC transporter A
A0A0L9TE67, A0A0L9TLS5, A0A0L9TV47, A0A0L9UIQ0, A0A0L9VUD9 -> ABC transporters in lipid homeostasis, and Ion gated channel activity
A0A0L9T5B5, A0A0L9TEW9, A0A0L9TFZ8, A0A0L9TGC5, A0A0L9THA8, A0A0L9THU3, A0A0L9TPZ4, A0A0L9TQT6, A0A0L9TSV4, A0A0L9TT39, A0A0L9TT42, A0A0L9TWB1, A0A0L9TXT8, A0A0L9U215, A0A0L9U976, A0A0L9UCY2, A0A0L9UFV1, A0A0L9UGD7, A0A0L9UH21, A0A0L9UPH9, A0A0L9UPS1, A0A0L9UQN6, A0A0L9UUH1, A0A0L9UW03, A0A0L9UXR5, A0A0L9V5H1, A0A0L9V6V1, A0A0L9V7X4, A0A0L9V9R5, A0A0L9VC01, A0A0L9VDE1, A0A0L9VJK4, A0A0L9VKY5, A0A0L9VQH5, A0A0L9VTI7 -> Mixed, incl. HCO3- transporter family, and SLC12A transporter family
A0A0L9TEW9, A0A0L9THU3, A0A0L9TPZ4, A0A0L9TSV4, A0A0L9TT39, A0A0L9TT42, A0A0L9TWB1, A0A0L9TXT8, A0A0L9U215, A0A0L9U976, A0A0L9UFV1, A0A0L9UQN6, A0A0L9UUH1, A0A0L9V7X4, A0A0L9V9R5, A0A0L9VC01, A0A0L9VJK4, A0A0L9VKY5, A0A0L9VQH5 -> Mixed, incl. Protein of unknown function DUF726, and TMEM14 family
A0A0L9T4G1, A0A0L9T4X3, A0A0L9T6U8, A0A0L9T8F0, A0A0L9TAI8, A0A0L9TI98, A0A0L9TXG4, GATC, A0A0L9U8A8, A0A0L9U9K7, A0A0L9U9X5, A0A0L9UB62, A0A0L9UIU4, A0A0L9UP68, A0A0L9UPC2, A0A0L9UQ71, A0A0L9UTX3, A0A0L9UUS8, A0A0L9UZS6, A0A0L9V4K0, A0A0L9V7P2, A0A0L9VBD2, A0A0L9VPT1, A0A0L9VQL7, A0A0L9VSW4 -> Nuclear Envelope Breakdown
A0A0L9THU3, A0A0L9TPZ4, A0A0L9TT39, A0A0L9TWB1, A0A0L9U215, A0A0L9U976, A0A0L9UFV1, A0A0L9UQN6, A0A0L9UUH1, A0A0L9V7X4, A0A0L9V9R5, A0A0L9VC01, A0A0L9VJK4, A0A0L9VKY5 -> Mixed, incl. Protein of unknown function DUF726, and TMEM14 family
A0A0L9U215, A0A0L9U976, A0A0L9UFV1, A0A0L9VJK4, A0A0L9VKY5 -> Mitochondrial carrier protein Mtm1-like, and PITH domain
A0A0L9THU3, A0A0L9TT39, A0A0L9TWB1, A0A0L9UUH1, A0A0L9V7X4 -> TMEM14 family, and Domain of unknown function DUF4149
A0A0L9T5B5, A0A0L9TFZ8, A0A0L9TGC5, A0A0L9THA8, A0A0L9TQT6, A0A0L9UCY2, A0A0L9UGD7, A0A0L9UH21, A0A0L9UPH9, A0A0L9UPS1, A0A0L9UXR5, A0A0L9V5H1, A0A0L9VTI7 -> HCO3- transporter family, and SLC12A transporter family
A0A0L9TFZ8, A0A0L9TGC5, A0A0L9THA8, A0A0L9UH21, A0A0L9UPH9 -> SLC12A transporter family, and HCO3- transporter family
A0A0L9T4G1, A0A0L9T4X3, A0A0L9T6U8, A0A0L9T8F0, A0A0L9TAI8, A0A0L9TXG4, GATC, A0A0L9U8A8, A0A0L9U9K7, A0A0L9U9X5, A0A0L9UB62, A0A0L9UP68, A0A0L9UPC2, A0A0L9UZS6, A0A0L9V4K0, A0A0L9V7P2, A0A0L9VPT1, A0A0L9VQL7 -> SUMOylation of chromatin organization proteins
A0A0L9TQT6, A0A0L9UCY2, A0A0L9UGD7, A0A0L9UPS1, A0A0L9UXR5, A0A0L9V5H1 -> HCO3- transporter family, and Phosphoglycerate mutase family
A0A0L9T4G1, A0A0L9T8F0, A0A0L9TAI8, A0A0L9TXG4, A0A0L9U9K7, A0A0L9UB62, A0A0L9UP68, A0A0L9UPC2, A0A0L9UZS6, A0A0L9V7P2, A0A0L9VQL7 -> Structural constituent of nuclear pore
A0A0L9T3H8, A0A0L9T4V7, A0A0L9T6J0, A0A0L9T8J5, A0A0L9T902, A0A0L9TG72, A0A0L9TI14, A0A0L9TJH4, A0A0L9TKP6, A0A0L9TKQ4, A0A0L9TNU9, A0A0L9TPM3, A0A0L9TUJ5, A0A0L9U5Y2, A0A0L9U833, A0A0L9UBG3, A0A0L9UCY8, A0A0L9UDD6, A0A0L9UDF2, A0A0L9UH78, A0A0L9UI31, A0A0L9UI45, A0A0L9UKS4, A0A0L9UQG3, A0A0L9UUB5, A0A0L9UUH8, A0A0L9UWQ8, A0A0L9UYL4, A0A0L9V0M3, A0A0L9V2A2, A0A0L9V2H9, A0A0L9V2X4, A0A0L9V809, A0A0L9V9G6, A0A0L9VF79, A0A0L9VHQ9, A0A0L9VMY0 -> P-type calcium transporter activity, and Calcium/phospholipid-binding
A0A0L9T3H8, A0A0L9T8J5, A0A0L9TG72, A0A0L9TI14, A0A0L9TJH4, A0A0L9TKP6, A0A0L9TNU9, A0A0L9TPM3, A0A0L9TUJ5, A0A0L9UBG3, A0A0L9UDD6, A0A0L9UDF2, A0A0L9UH78, A0A0L9UI31, A0A0L9UI45, A0A0L9UKS4, A0A0L9UQG3, A0A0L9UUH8, A0A0L9UWQ8, A0A0L9UYL4, A0A0L9V0M3, A0A0L9V2A2, A0A0L9V2H9, A0A0L9V2X4, A0A0L9V809, A0A0L9V9G6, A0A0L9VHQ9, A0A0L9VMY0 -> P-type ATPase, subfamily IIB, and Calcium/phospholipid-binding
A0A0L9T3H8, A0A0L9TG72, A0A0L9TJH4, A0A0L9TPM3, A0A0L9TUJ5, A0A0L9UBG3, A0A0L9UDF2, A0A0L9UH78, A0A0L9UI31, A0A0L9UI45, A0A0L9UKS4, A0A0L9UQG3, A0A0L9UUH8, A0A0L9UWQ8, A0A0L9UYL4, A0A0L9V0M3, A0A0L9V2A2, A0A0L9V2H9, A0A0L9V2X4, A0A0L9V809, A0A0L9V9G6, A0A0L9VHQ9, A0A0L9VMY0 -> P-type ATPase, subfamily IIB, and Calcium/phospholipid-binding
A0A0L9TG72, A0A0L9TJH4, A0A0L9TPM3, A0A0L9TUJ5, A0A0L9UBG3, A0A0L9UH78, A0A0L9UI31, A0A0L9UI45, A0A0L9UKS4, A0A0L9UQG3, A0A0L9UWQ8, A0A0L9UYL4, A0A0L9V0M3, A0A0L9V2A2, A0A0L9V2X4, A0A0L9V809, A0A0L9VHQ9 -> Ca2+-ATPase N terminal autoinhibitory domain, and Calcium/phospholipid-binding
A0A0L9T4G1, A0A0L9T8F0, A0A0L9UB62, A0A0L9UPC2, A0A0L9V7P2 -> Nuclear pore inner ring, and Protein localization to nuclear inner membrane
A0A0L9TPM3, A0A0L9TUJ5, A0A0L9UBG3, A0A0L9UH78, A0A0L9UI31, A0A0L9UKS4, A0A0L9UWQ8, A0A0L9UYL4, A0A0L9V0M3, A0A0L9V809, A0A0L9VHQ9 -> Ca2+-ATPase N terminal autoinhibitory domain, and Calcium/phospholipid-binding
